A KEGG organism pathway
Organism: Geobacillus zalihae (Prokaryotes > Bacteria > Bacilli > Geobacillus)
Derived from the reference map by orthology, which does not show that the pathway is active here.

## Reaction sequence 1 (genes listed for only part of it)
1) CO2 + D-Ribulose 1,5-bisphosphate => 3-Phospho-D-glycerate. Reaction R00024. No gene is listed for this step.
2) 3-Phospho-D-glycerate => 3-Phospho-D-glyceroyl phosphate. ATP + 3-Phospho-D-glycerate <=> ADP + 3-Phospho-D-glyceroyl phosphate (R01512, EC 2.7.2.3). Catalysed by phosphoglycerate kinase: IC807_11390.
3) 3-Phospho-D-glyceroyl phosphate => D-Glyceraldehyde 3-phosphate. D-Glyceraldehyde 3-phosphate + Orthophosphate + NAD+ <=> 3-Phospho-D-glyceroyl phosphate + NADH + H+ (R01061, EC 1.2.1.12, 1.2.1.59). Catalysed by glyceraldehyde 3-phosphate dehydrogenase (phosphorylating): gap (IC807_11395); glyceraldehyde-3-phosphate dehydrogenase (NAD(P)+) (phosphorylating): IC807_09850. Alternatively: D-Glyceraldehyde 3-phosphate + Orthophosphate + NADP+ <=> 3-Phospho-D-glyceroyl phosphate + NADPH + H+ (R01063, EC 1.2.1.59). Catalysed by glyceraldehyde-3-phosphate dehydrogenase (NAD(P)+) (phosphorylating): IC807_09850.
4) D-Glyceraldehyde 3-phosphate <=> Glycerone phosphate (R01015, EC 5.3.1.1). Catalysed by triosephosphate isomerase (TIM): IC807_11385.
5) D-Glyceraldehyde 3-phosphate + Glycerone phosphate => D-Fructose 1,6-bisphosphate. D-Fructose 1,6-bisphosphate <=> Glycerone phosphate + D-Glyceraldehyde 3-phosphate (R01068, EC 4.1.2.13). Catalysed by fructose-bisphosphate aldolase, class II: IC807_12965.
6) D-Fructose 1,6-bisphosphate => D-Fructose 6-phosphate. D-Fructose 1,6-bisphosphate + H2O <=> D-Fructose 6-phosphate + Orthophosphate (R00762, EC 3.1.3.11). Catalysed by fructose-1,6-bisphosphatase II: glpX (IC807_12950).
7) D-Fructose 6-phosphate + D-Glyceraldehyde 3-phosphate <=> D-Erythrose 4-phosphate + D-Xylulose 5-phosphate (R01067, EC 2.2.1.1). Catalysed by transketolase: tkt (IC807_02280).
8) D-Erythrose 4-phosphate + Glycerone phosphate => Sedoheptulose 1,7-bisphosphate. Sedoheptulose 1,7-bisphosphate <=> Glycerone phosphate + D-Erythrose 4-phosphate (R01829, EC 4.1.2.13). Catalysed by fructose-bisphosphate aldolase, class II: IC807_12965.
9) From the product of step 7: D-Erythrose 4-phosphate + D-Fructose 6-phosphate => Sedoheptulose 7-phosphate + D-Glyceraldehyde 3-phosphate. Sedoheptulose 7-phosphate + D-Glyceraldehyde 3-phosphate <=> D-Erythrose 4-phosphate + D-Fructose 6-phosphate (R08575, EC 2.2.1.2). Catalysed by transaldolase: fsa (IC807_12960).
10) From the product of step 8: Sedoheptulose 1,7-bisphosphate => Sedoheptulose 7-phosphate. Reaction R01845. No gene is listed for this step.
11) Sedoheptulose 7-phosphate + D-Glyceraldehyde 3-phosphate <=> D-Ribose 5-phosphate + D-Xylulose 5-phosphate (R01641, EC 2.2.1.1). Catalysed by transketolase: tkt.
12) D-Ribose 5-phosphate <=> D-Ribulose 5-phosphate (R01056, EC 5.3.1.6). Catalysed by ribose 5-phosphate isomerase B: rpiB (IC807_12885).
13) From the product of step 11: D-Xylulose 5-phosphate => D-Ribulose 5-phosphate. D-Ribulose 5-phosphate <=> D-Xylulose 5-phosphate (R01529, EC 5.1.3.1). Catalysed by ribulose-phosphate 3-epimerase: IC807_01495.
14) D-Ribulose 5-phosphate => D-Ribulose 1,5-bisphosphate. Reaction R01523. No gene is listed for this step.

## Further reactions
Oxaloacetate => (S)-Malate. (S)-Malate + NAD+ <=> Oxaloacetate + NADH + H+ (R00342, EC 1.1.1.37). Catalysed by malate dehydrogenase: mdh (IC807_09885).
Oxaloacetate => Phosphoenolpyruvate. ATP + Oxaloacetate <=> ADP + Phosphoenolpyruvate + CO2 (R00341, EC 4.1.1.49). Catalysed by phosphoenolpyruvate carboxykinase (ATP): pckA (IC807_10410).

The pathway described above: Carbon fixation in photosynthetic organisms - Geobacillus zalihae
KEGG pathway gza00710
Class: Metabolism > Energy metabolism
